Organism: Citrus clementina
Source: MapMan bin assignment (PLAZA 5.0)

S8-class protease (subtilisin) families (43):
- Ciclev10029841m.g
- LOC18055551 (subtilisin-like protease SBT1.8)
- Ciclev10018333m.g
- LOC18044712 (cucumisin)
- LOC18032817 (subtilisin-like protease SBT1.3)
- LOC18050701 (subtilisin-like protease SBT2.4)
- LOC18051857 (subtilisin-like protease SBT3.18)
- LOC18036433 (subtilisin-like protease SBT1.4)
- LOC18049976 (subtilisin-like protease SBT4.14)
- LOC18034250 (subtilisin-like protease SBT3.9)
- LOC18051278 (subtilisin-like protease SBT2.3)
- LOC18042311 (subtilisin-like protease SBT4.3)
- LOC18040203 (subtilisin-like protease SBT1.7)
- LOC18051709 (subtilisin-like protease SBT5.4)
- LOC18055726 (subtilisin-like protease SBT6.1)
- LOC18054719 (subtilisin-like protease SBT5.3)
- LOC18040964 (CO(2)-response secreted protease)
- LOC18035358 (subtilisin-like protease SBT4.5)
- LOC18054718 (subtilisin-like protease SBT5.4)
- LOC18034900 (subtilisin-like protease SBT4.5)
- LOC18051734 (subtilisin-like protease SBT5.3)
- Ciclev10000411m.g
- LOC18042306 (CO(2)-response secreted protease)
- LOC18031627 (tripeptidyl-peptidase 2)
- LOC18035000 (subtilisin-like protease SBT4.5)
- LOC18053091 (subtilisin-like protease SBT5.6)
- LOC18034332 (subtilisin-like protease SBT1.6)
- LOC18035563 (subtilisin-like protease SBT4.3)
- Ciclev10000364m.g
- LOC18048985 (cucumisin)
- LOC18047351 (subtilisin-like protease SBT3.9)
- LOC18034057 (subtilisin-like protease SBT4.3)
- LOC18036817 (subtilisin-like protease SBT1.9)
- LOC18039906 (subtilisin-like protease SBT4.15)
- LOC18054716 (subtilisin-like protease SBT5.3)
- LOC18050302 (subtilisin-like protease SBT2.5)
- LOC18037544 (subtilisin-like protease SBT1.5)
- LOC18044713 (cucumisin)
- LOC18036082 (subtilisin-like protease SBT1.7)
- LOC18042313 (subtilisin-like protease SBT4.8)
- LOC18051624 (subtilisin-like protease SBT5.3)
- LOC18041741 (CO(2)-response secreted protease)
- LOC18056026 (subtilisin-like protease SBT2.6)

S9-class plastidial glutamyl (3):
Ciclev10018865m.g, LOC18047495, Ciclev10000356m.g

S10-class carboxypeptidase (38):
LOC18043014, LOC18039776, LOC18043732, Ciclev10024377m.g, LOC18051490, LOC18039379, Ciclev10013479m.g, LOC18034015, LOC18035069, LOC18044773, Ciclev10027439m.g, LOC18044336, LOC18051725, Ciclev10003343m.g, LOC18043303, Ciclev10013839m.g, LOC18053818, LOC18042706, LOC18033620, LOC18034357, LOC18043305, LOC18042308, LOC18053863, LOC18035249, LOC18035170,
LOC18034302, LOC18040582, LOC18051667, LOC18039219, LOC18039558, LOC18044815, LOC18053311, LOC18053322, Ciclev10029670m.g, Ciclev10030272m.g, LOC18050734, LOC18045099, LOC18040460

S1-class protease (11):
Ciclev10019344m.g, LOC18038133, LOC18039729, LOC18041805, LOC18048163, LOC18049607, LOC18050573, LOC18050602, LOC18050684, LOC18051870, LOC18053443

S16-class protease (6):
LOC18040368, LOC18046084, LOC18040840, LOC18040570, Ciclev10020015m.g, LOC18055055

S49-class plastidial protease (1):
- LOC18049702 (serine protease SPPA, chloroplastic)

S54-class protease (RBL)) (17):
LOC18054895 LOC18048751 LOC18039627 LOC18037644 LOC18054894 LOC18039566 LOC18045851 LOC18043309 LOC18040332 LOC18047525 LOC18032190 LOC18039539 LOC18040059 LOC18037650 LOC18042939 LOC18046658 LOC18034763

S28-class carboxypeptidase (18):
Ciclev10033555m.g LOC18034988 LOC18045578 LOC18037690 LOC18035618 Ciclev10030040m.g LOC18037190 LOC18034750 Ciclev10033652m.g Ciclev10033480m.g LOC18039006 Ciclev10028272m.g LOC18045580 LOC18033816 LOC18033955 Ciclev10033642m.g Ciclev10030021m.g LOC18033725

Mitochondrion protease complex (4):
LOC18045822, LOC18040482, LOC18047575, LOC18046744

Chloroplast protease complex (13):
Ciclev10030863m.g, LOC18033400, LOC18034870, LOC18035344, LOC18038976, LOC18041286, LOC18041555, LOC18043201, LOC18043861, LOC18044196, LOC18046403, LOC18046649, LOC18050307

MapMan bin: Protein homeostasis > proteolysis > serine-type peptidase activities
Identifier: 19.4.2
Parent bin: Protein homeostasis > proteolysis
Child terms with annotated genes: Protein homeostasis > proteolysis > serine-type peptidase activities > S8-class protease (subtilisin) families (43); Protein homeostasis > proteolysis > serine-type peptidase activities > S9-class plastidial glutamyl peptidase (CGEP) (3); Protein homeostasis > proteolysis > serine-type peptidase activities > S10-class serine carboxypeptidase (SCPL) (38); Protein homeostasis > proteolysis > serine-type peptidase activities > S1-class protease (Deg) (11); Protein homeostasis > proteolysis > serine-type peptidase activities > S16-class protease (LON) (6); Protein homeostasis > proteolysis > serine-type peptidase activities > S49-class plastidial protease (SppA) (1); Protein homeostasis > proteolysis > serine-type peptidase activities > S54-class protease (RBL)) (17); Protein homeostasis > proteolysis > serine-type peptidase activities > S28-class serine carboxypeptidase (18); Protein homeostasis > proteolysis > serine-type peptidase activities > mitochondrion Clp-type protease complex (4); Protein homeostasis > proteolysis > serine-type peptidase activities > chloroplast Clp-type protease complex (13)
